Minicystis-rosea (paromita98/RECONSTRUCTION-OF-GENOME-SCALE-METABOLIC-MODEL): PWY-8148
Organism: Minicystis rosea
6 reactions.

1. ATP:NAD+ 2'-phosphotransferase (rxn00077_c0), EC 2.7.1.23
   ATP + NAD => H+ + ADP + NADP  (cytosol)

2. NAD kinase (GTP) (rxn10056_c0), EC 2.7.1.23
   NAD + GTP => H+ + NADP + GDP  (cytosol)

3. NAD kinase (dATP) (rxn10057_c0), EC 2.7.1.23
   NAD + dATP => H+ + NADP + dADP  (cytosol)

4. NAD kinase (dGTP) (rxn10058_c0), EC 2.7.1.23
   NAD + dGTP => H+ + NADP + dGDP  (cytosol)

5. NAD kinase (dCTP) (rxn10059_c0), EC 2.7.1.23
   NAD + dCTP => H+ + NADP + dCDP  (cytosol)

6. NAD kinase (dTTP) (rxn10060_c0), EC 2.7.1.23
   NAD + TTP => H+ + NADP + dTDP  (cytosol)